Biotin biosynthesis in Talaromyces amestolkiae

Class: Cofactor biosynthesis. Proteins placed by automatic annotation (unreviewed entries).

Other members. Genes: BHQ10_001289 (A0A364KNZ4), BHQ10_001287 (A0A364KP20)
